One subsystem of Minicystis-rosea (paromita98/RECONSTRUCTION-OF-GENOME-SCALE-METABOLIC-MODEL), a genome-scale metabolic model of Minicystis rosea: 11 reactions and 4 genes.

- H2O + 2 ATP + L-Glutamine + H2CO3 -> 2 H+ + 2 ADP + Phosphate + L-Glutamate + Carbamoylphosphate in the cytosol. hydrogen-carbonate:L-glutamine amido-ligase (ADP-forming, carbamate-phosphorylating) (EC 6.3.5.5, 2.7.2.9), encoded by NZ_CP016211_1_13048264_13049361 and NZ_CP016211_1_13049392_13052574. KEGG R00575; MetaNetX MNXR96485.
- Carbamoylphosphate + L-Aspartate <-> H+ + Phosphate + N-Carbamoyl-L-aspartate in the cytosol. Carbamoyl-phosphate:L-aspartate carbamoyltransferase (EC 2.1.3.2), no gene assigned. KEGG R01397; MetaNetX MNXR96080.
- H2O + S-Dihydroorotate <-> H+ + N-Carbamoyl-L-aspartate in the cytosol. (S)-Dihydroorotate amidohydrolase (EC 3.5.2.3), encoded by NZ_CP016211_1_4453799_4452582. KEGG R01993; MetaNetX MNXR97428.
- NH3 + 2 ATP + H2CO3 -> 2 H+ + 2 ADP + Phosphate + Carbamoylphosphate in the cytosol. rxn07456 (EC 6.3.5.5, 2.7.2.9), encoded by NZ_CP016211_1_13048264_13049361 and NZ_CP016211_1_13049392_13052574. KEGG R07641; MetaNetX MNXR96486.
- S-Dihydroorotate + Ubiquinone-8 -> Orotate + Ubiquinol-8 in the cytosol. (S)-dihydroorotate:quinone oxidoreductase (EC 1.3.98.1, 1.3.3.1), encoded by NZ_CP016211_1_10025463_10026368.
- PRPP + Orotate -> H+ + PPi + Orotidylic acid in the cytosol. Orotidine-5'-phosphate:diphosphate phospho-alpha-D-ribosyl-transferase (EC 2.4.2.10), no gene assigned. KEGG R01870; MetaNetX MNXR102231.
- H+ + Orotidylic acid -> CO2 + UMP in the cytosol. orotidine-5'-phosphate carboxy-lyase (UMP-forming) (EC 4.1.1.23), no gene assigned. KEGG R00965; MetaNetX MNXR102190.
- S-Dihydroorotate + Menaquinone 8 -> Orotate + Menaquinol 8 in the cytosol. dihydroorotic acid (menaquinone-8) (EC 1.3.98.1, 1.3.3.1), encoded by NZ_CP016211_1_10025463_10026368.
- PRPP + 5-FU -> PPi + 5-Fluorouridine monophosphate in the cytosol. 5-fluorouridine monophosphate:diphosphate phospho-alpha-D-ribosyl-transferase (EC 2.4.2.10), no gene assigned. KEGG R08231; MetaNetX MNXR95071.
- Fumarate + S-Dihydroorotate -> Succinate + Orotate in the cytosol. Fumarate dependent DHORD (EC 1.3.98.1, 1.3.3.1), encoded by NZ_CP016211_1_10025463_10026368. KEGG R01867; MetaNetX MNXR97425.
- O2 + S-Dihydroorotate -> H2O2 + Orotate in the cytosol. Dihydroorotate dehydrogenase (EC 1.3.98.1, 1.3.3.1), encoded by NZ_CP016211_1_10025463_10026368.

Genes: NZ_CP016211_1_13048264_13049361, NZ_CP016211_1_13049392_13052574, NZ_CP016211_1_4453799_4452582, NZ_CP016211_1_10025463_10026368

Subsystem: UMP biosynthesis II